Tp3g23480 targets
Thellungiella parvula, PlantRegMap

Method: promoter scan with the factor's binding motif, no further support

Genes with the motif in their promoter (78):
Tp1g00160, Tp1g00630, Tp1g01130, Tp1g01910, Tp1g02020, Tp1g02680, Tp1g09100, Tp1g09280, Tp1g12940, Tp1g12960, Tp1g13360, Tp1g14020, Tp1g14090, Tp1g15810, Tp1g22710, Tp1g23640, Tp1g25930, Tp1g33700, Tp1g37160, Tp2g09140, Tp2g13440, Tp2g17200, Tp2g18370, Tp2g19020, Tp2g24330,
Tp2g26470, Tp2g26970, Tp2g30510, Tp3g00510, Tp3g04450, Tp3g05960, Tp3g06410, Tp3g10060, Tp3g19740, Tp3g23500, Tp3g27660, Tp3g33080, Tp4g11410, Tp4g12690, Tp4g17300, Tp4g19210, Tp4g24460, Tp4g24540, Tp4g24850, Tp4g26570, Tp4g29690, Tp5g09920, Tp5g10350, Tp5g15430, Tp5g21690,
Tp5g30110, Tp5g34060, Tp6g04810, Tp6g05610, Tp6g12390, Tp6g16530, Tp6g20100, Tp6g20400, Tp6g22640, Tp6g22920, Tp6g23520, Tp6g27290, Tp6g29250, Tp6g34670, Tp6g36500, Tp6g37120, Tp7g00500, Tp7g14880, Tp7g17030, Tp7g17740, Tp7g21200, Tp7g22360, Tp7g23520, Tp7g23600, Tp7g24040,
Tp7g26720, Tp7g28660, Tp7g31840
